Nucleotide excision repair - Arthrobacter koreensis
KEGG pathway ako03420
Organism: Arthrobacter koreensis (Prokaryotes > Bacteria > Actinomycetota > Arthrobacter)
The steps and any description are KEGG's general ones. This genome's genes are matched to them by orthology.
Only part of this genome's gene assignments is listed here.
Class: Genetic Information Processing > Replication and repair

Nucleotide excision repair (NER) is a mechanism to recognize and repair bulky DNA damage caused by compounds, environmental carcinogens, and exposure to UV-light. In humans hereditary defects in the NER pathway are linked to at least three diseases: xeroderma pigmentosum (XP), Cockayne syndrome (CS), and trichothiodystrophy (TTD). The repair of damaged DNA involves at least 30 polypeptides within two different sub-pathways of NER known as transcription-coupled repair (TCR-NER) and global genome repair (GGR-NER). TCR refers to the expedited repair of lesions located in the actively transcribed strand of genes by RNA polymerase II (RNAP II). In GGR-NER the first step of damage recognition involves XPC-hHR23B complex together with XPE complex (in prokaryotes, uvrAB complex). The following steps of GGR-NER and TCR-NER are similar.

## Genes
  ligA (N9A08_05510): DNA ligase (NAD+) [K01972; EC 6.5.1.2]
  polA (N9A08_07860): DNA polymerase I [K02335; EC 2.7.7.7]
  N9A08_11385: ATP-dependent DNA helicase UvrD2 [K03657; EC 5.6.2.4]
  uvrA (N9A08_07040): excinuclease ABC subunit A [K03701]
  uvrA (N9A08_07980): excinuclease ABC subunit A [K03701]
  uvrB (N9A08_07920): excinuclease ABC subunit B [K03702]
  uvrC (N9A08_07995): excinuclease ABC subunit C [K03703]
  mfd (N9A08_05225): transcription-repair coupling factor (superfamily II helicase) [K03723; EC 5.6.2.4]
